AGORA2 Proteus vulgaris KCTC 2579: Valine, leucine, and isoleucine metabolism
Organism: Proteus vulgaris KCTC 2579
25 reactions and 16 genes.
Reactions are grouped by the subsystem they have in other AGORA2 strains.

reaction | equation | compartment | EC | gene rule | PMID
23DHMPO: (R)-2,3-Dihydroxy-3-methylpentanoate:NADP+ oxidoreductase | (R)-2,3-Dihydroxy-3-methylpentanoate + NADP+ <=> (R)-3-Hydroxy-3-methyl-2-oxopentanoate + H+ + NADPH | cytoplasm | 1.1.1.86 | Proteus_vulgaris_KCTC_2579__.RAST.CDS.3322 | -
2AHBUTI: (S)-2-Aceto-2-hydroxybutanoate isomerase | (S)-2-Aceto-2-hydroxybutanoate <=> (R)-3-Hydroxy-3-methyl-2-oxopentanoate | cytoplasm | 1.1.1.86, 5.4.99.3 | Proteus_vulgaris_KCTC_2579__.RAST.CDS.3322 | -
ACOADH2: acyl-CoA dehydrogenase (Isobutiryl-CoA) | 2 isobutyryl-CoA(4-) + O2 => 2 2-Methylprop-2-enoyl-CoA + 2 H2O | cytoplasm | 1.3.8.1 | Proteus_vulgaris_KCTC_2579__.RAST.CDS.2569 | -
DHAD1: dihydroxy-acid dehydratase (2,3-dihydroxy-3-methylbutanoate) | (R)-2,3-Dihydroxy-3-methylbutanoate => 3-methyl-2-oxobutanoate + H2O | cytoplasm | 4.2.1.9 | Proteus_vulgaris_KCTC_2579__.RAST.CDS.3325 | -
3MOBS: 3-methyl-2-oxobutanoate synthase | 3-Carboxy-3-hydroxy-4-methylpentanoate + CoA + H+ <=> 3-methyl-2-oxobutanoate + Acetyl-CoA + H2O | cytoplasm | 2.3.3.13, 4.1.3.12 | Proteus_vulgaris_KCTC_2579__.RAST.CDS.1690 | -
VALTA: Valine Transaminase | 2-Oxoglutarate + L-valine <=> 3-methyl-2-oxobutanoate + L-glutamate | cytoplasm | 2.6.1.42, 2.6.1.6 | Proteus_vulgaris_KCTC_2579__.RAST.CDS.3326 | -
VPAMTr: Valine-pyruvate aminotransferase, reversible | Pyruvate + L-valine <=> 3-methyl-2-oxobutanoate + L-alanine | cytoplasm | 2.6.1.66 | Proteus_vulgaris_KCTC_2579__.RAST.CDS.2772 | -
ILETA: Isoleucine Transaminase | 2-Oxoglutarate + L-isoleucine <=> 3-methyl-2-oxopentanoate + L-glutamate | cytoplasm | 2.6.1.42 | Proteus_vulgaris_KCTC_2579__.RAST.CDS.3326 | -
OIVD3: 2-oxoisovalerate dehydrogenase (acylating; 3-methyl-2-oxopentanoate) | 3-methyl-2-oxopentanoate + CoA + NAD+ => 2-methylbutanoyl-CoA(4-) + CO2 + NADH | cytoplasm | 1.2.1.25 | - | -
ACOAD20: (S)-2-methylbutanoyl-CoA:oxygen 2,3-oxidoreductase | 2 2-methylbutanoyl-CoA(4-) + O2 => 2 2-methylcrotonoyl-CoA(4-) + 2 H2O | cytoplasm | 1.3.8.1 | Proteus_vulgaris_KCTC_2579__.RAST.CDS.2569 | -
LEUTA: Leucine Transaminase | 2-Oxoglutarate + L-leucine <=> 4-methyl-2-oxopentanoate + L-glutamate | cytoplasm | 2.6.1.42, 2.6.1.6, 2.6.1.67 | Proteus_vulgaris_KCTC_2579__.RAST.CDS.3326 | -
OIVD1r: 2-oxoisovalerate dehydrogenase (acylating; 4-methyl-2-oxopentaoate) | 4-methyl-2-oxopentanoate + CoA + NAD+ <=> CO2 + Isovaleryl-CoA + NADH | cytoplasm | 1.2.1.25 | - | -
DHAD2: Dihydroxy-acid dehydratase (2,3-dihydroxy-3-methylpentanoate) | (R)-2,3-Dihydroxy-3-methylpentanoate => 3-methyl-2-oxopentanoate + H2O | cytoplasm | 4.2.1.9 | Proteus_vulgaris_KCTC_2579__.RAST.CDS.3325 | -
HIBD: 3 hydroxyisobutyrate dehydrogenase | 3-hydroxy-2-methylpropanoate + NAD+ => 2-methyl-3-oxopropanoate + H+ + NADH | cytoplasm | 1.1.1.31 | Proteus_vulgaris_KCTC_2579__.RAST.CDS.115 | -
IPMDr: 3-isopropylmalate dehydrogenase (EC 1.1.1.85) | 3-Carboxy-2-hydroxy-4-methylpentanoate + NAD+ <=> 3-Carboxy-4-methyl-2-oxopentanoate + H+ + NADH | cytoplasm | 1.1.1.85 | Proteus_vulgaris_KCTC_2579__.RAST.CDS.1691 | -
IPPMIa: 3-isopropylmalate dehydratase | 3-Carboxy-2-hydroxy-4-methylpentanoate <=> 2-Isopropylmaleate + H2O | cytoplasm | 4.2.1.33 | Proteus_vulgaris_KCTC_2579__.RAST.CDS.1693 or Proteus_vulgaris_KCTC_2579__.RAST.CDS.1692 or (Proteus_vulgaris_KCTC_2579__.RAST.CDS.1692 and Proteus_vulgaris_KCTC_2579__.RAST.CDS.1693) | -
IPPMIb: 2-isopropylmalate hydratase | 2-Isopropylmaleate + H2O <=> 3-Carboxy-3-hydroxy-4-methylpentanoate | cytoplasm | 4.2.1.33 | Proteus_vulgaris_KCTC_2579__.RAST.CDS.1693 or Proteus_vulgaris_KCTC_2579__.RAST.CDS.1692 or (Proteus_vulgaris_KCTC_2579__.RAST.CDS.1693 and Proteus_vulgaris_KCTC_2579__.RAST.CDS.1692) | -
KARA1: ketol-acid reductoisomerase (2,3-dihydroxy-3-methylbutanoate) | (R)-2,3-Dihydroxy-3-methylbutanoate + NADP+ <=> (S)-2-Acetolactate + H+ + NADPH | cytoplasm | 1.1.1.86 | Proteus_vulgaris_KCTC_2579__.RAST.CDS.3322 | -
ACLS_b: 2-Acetolactate pyruvate-lyase (carboxylating) | (S)-2-Acetolactate + Thiamine diphosphate <=> Hydroxy ethyl Thiamin diphosphate + Pyruvate | cytoplasm | 2.2.1.6 | (Proteus_vulgaris_KCTC_2579__.RAST.CDS.3327 and Proteus_vulgaris_KCTC_2579__.RAST.CDS.3328) or Proteus_vulgaris_KCTC_2579__.RAST.CDS.607 | -
ACHBPL: (S)-2-Aceto-2-hydroxybutanoate pyruvate-lyase (carboxylating) | 2-Oxobutanoate + Hydroxy ethyl Thiamin diphosphate <=> (S)-2-Aceto-2-hydroxybutanoate + Thiamine diphosphate | cytoplasm | 2.2.1.6 | Proteus_vulgaris_KCTC_2579__.RAST.CDS.3328 and Proteus_vulgaris_KCTC_2579__.RAST.CDS.3327 | -
ACLS_a: pyruvatethiamin diphosphate acetaldehydetransferase | H+ + Pyruvate + Thiamine diphosphate => CO2 + Hydroxy ethyl Thiamin diphosphate | cytoplasm | 2.2.1.6 | Proteus_vulgaris_KCTC_2579__.RAST.CDS.1176 or (Proteus_vulgaris_KCTC_2579__.RAST.CDS.3327 and Proteus_vulgaris_KCTC_2579__.RAST.CDS.3328) or Proteus_vulgaris_KCTC_2579__.RAST.CDS.607 or Proteus_vulgaris_KCTC_2579__.RAST.CDS.1652 | -
LPAMS: Lipoamide synthase | S-Acetyldihydrolipoamide + Thiamine diphosphate => Hydroxy ethyl Thiamin diphosphate + lipoamide | cytoplasm | 1.2.4.1 | Proteus_vulgaris_KCTC_2579__.RAST.CDS.1652 | -
ALACI: (S)-2-Acetolactate isomerase | (S)-2-Acetolactate <=> 2-Oxo-3-hydroxyisovalerate | cytoplasm | 5.4.99.3, 1.1.1.86 | Proteus_vulgaris_KCTC_2579__.RAST.CDS.3322 | -
KARA3: ketol-acid reductoisomerase (2,3-dihydroxy-3-methylbutanoate) | (R)-2,3-Dihydroxy-3-methylbutanoate + NADP+ <=> 2-Oxo-3-hydroxyisovalerate + H+ + NADPH | cytoplasm | 1.1.1.86 | Proteus_vulgaris_KCTC_2579__.RAST.CDS.3322 | -
MACCOAT: 2-Methylacetyl-CoA thiolase | 2-methylacetoacetyl-CoA(4-) + CoA => Acetyl-CoA + Propanoyl-CoA | cytoplasm | 2.3.1.16 | Proteus_vulgaris_KCTC_2579__.RAST.CDS.114 | -

Genes: Proteus_vulgaris_KCTC_2579__.RAST.CDS.3322, Proteus_vulgaris_KCTC_2579__.RAST.CDS.1690, Proteus_vulgaris_KCTC_2579__.RAST.CDS.3328, Proteus_vulgaris_KCTC_2579__.RAST.CDS.3327, Proteus_vulgaris_KCTC_2579__.RAST.CDS.1176, Proteus_vulgaris_KCTC_2579__.RAST.CDS.607, Proteus_vulgaris_KCTC_2579__.RAST.CDS.1652, Proteus_vulgaris_KCTC_2579__.RAST.CDS.2569, Proteus_vulgaris_KCTC_2579__.RAST.CDS.3325, Proteus_vulgaris_KCTC_2579__.RAST.CDS.115, Proteus_vulgaris_KCTC_2579__.RAST.CDS.3326, Proteus_vulgaris_KCTC_2579__.RAST.CDS.1691, Proteus_vulgaris_KCTC_2579__.RAST.CDS.1693, Proteus_vulgaris_KCTC_2579__.RAST.CDS.1692, Proteus_vulgaris_KCTC_2579__.RAST.CDS.114, Proteus_vulgaris_KCTC_2579__.RAST.CDS.2772